Organism: Rummeliibacillus stabekisii PP9, genome GCF_001617605.1 (Bacilli); 2 of 8 orthologous groups of one pathway present.

- CysE, Serine acetyltransferase (COG1045; EC 2.3.1.30): ATY39_RS14500 (WP_066790971.1, 213 aa)
  L-serine + acetyl-CoA = O-acetyl-L-serine + CoA
- CysK, Cysteine synthase (COG0031; EC 2.5.1.47): ATY39_RS01125 (WP_066784608.1, 307 aa), ATY39_RS11235 (WP_066789792.1, 307 aa), ATY39_RS15480 (WP_066791325.1, 309 aa)
  O-acetyl-L-serine + hydrogen sulfide = L-cysteine + acetate
Not found in this genome: CysN (COG2895), MET3 (COG2046), CysC (COG0529), CysH (COG0175), CysJ (COG0369), CysI (COG0155)

Pathway or system: Cysteine biosynthesis.
